Organism: Eragrostis curvula
Source: MapMan bin assignment (PLAZA 5.0)

Genes assigned to this bin (2):
- EJB05_06796
- EJB05_56010

MapMan bin: Coenzyme metabolism > chlorophyll metabolism > chlorophyll biosynthesis > Mg-protoporphyrin IX monomethylester cyclase complex > scaffolding component LCAA
Identifier: 7.13.1.3.2
Parent bin: Coenzyme metabolism > chlorophyll metabolism > chlorophyll biosynthesis > Mg-protoporphyrin IX monomethylester cyclase complex
